Glycerol degradation via glycerol kinase pathway in Saccharomonospora viridis DSM 43017

Class: Polyol metabolism. Proteins placed by automatic annotation (unreviewed entries).

Sub-pathway: sn-glycerol 3-phosphate from glycerol
Step 1 of 1: glycerol kinase (EC 2.7.1.30). Genes: glpK (Svir_05770, C7MUT5)
  glycerol + ATP = sn-glycerol 3-phosphate + ADP + H(+) [RHEA:21644]
